Organism: Kingella denitrificans ATCC 33394. Proteins placed by automatic annotation (unreviewed entries).

Sub-pathway: N(2)-acetyl-L-ornithine from L-glutamate
Step 1 of 4: amino-acid N-acetyltransferase (EC 2.3.1.1). Genes: argA (HMPREF9098_0818, F0EY84)
  L-glutamate + acetyl-CoA = N-acetyl-L-glutamate + CoA + H(+) [RHEA:24292]
Step 1 of 4: amino-acid N-acetyltransferase (EC 2.3.1.1); glutamate N-acetyltransferase (EC 2.3.1.35). Genes: argJ (HMPREF9098_1934, F0F1E9)
  L-glutamate + acetyl-CoA = N-acetyl-L-glutamate + CoA + H(+) [RHEA:24292]
  N(2)-acetyl-L-ornithine + L-glutamate = N-acetyl-L-glutamate + L-ornithine [RHEA:15349]
Step 2 of 4: acetylglutamate kinase (EC 2.7.2.8). Genes: argB (HMPREF9098_2178, F0F243)
  N-acetyl-L-glutamate + ATP = N-acetyl-L-glutamyl 5-phosphate + ADP [RHEA:14629]
Step 3 of 4: N-acetyl-gamma-glutamyl-phosphate reductase (EC 1.2.1.38). Genes: argC (HMPREF9098_0771, F0EY63)
  N-acetyl-L-glutamate 5-semialdehyde + phosphate + NADP(+) = N-acetyl-L-glutamyl 5-phosphate + NADPH + H(+) [RHEA:21588]

Sub-pathway: carbamoyl phosphate from bicarbonate
Step 1 of 1: carbamoyl-phosphate synthase (glutamine-hydrolyzing) (EC 6.3.5.5). Genes: carA (HMPREF9098_1228, F0EZP3)
  hydrogencarbonate + L-glutamine + 2 ATP + H2O = carbamoyl phosphate + L-glutamate + 2 ADP + phosphate + 2 H(+) [RHEA:18633]
  L-glutamine + H2O = L-glutamate + NH4(+) [RHEA:15889]
Step 1 of 1: carbamoyl-phosphate synthase (glutamine-hydrolyzing) (EC 6.3.5.5); carbamoyl-phosphate synthase (ammonia) (EC 6.3.4.16). Genes: carB (HMPREF9098_1224, F0EZN9)
  hydrogencarbonate + L-glutamine + 2 ATP + H2O = carbamoyl phosphate + L-glutamate + 2 ADP + phosphate + 2 H(+) [RHEA:18633]
  hydrogencarbonate + NH4(+) + 2 ATP = carbamoyl phosphate + 2 ADP + phosphate + 2 H(+) [RHEA:18029]

Sub-pathway: L-arginine from L-ornithine and carbamoyl phosphate
Step 1 of 3: ornithine carbamoyltransferase (EC 2.1.3.3). Genes: argF (HMPREF9098_1238, F0EZQ3)
  carbamoyl phosphate + L-ornithine = L-citrulline + phosphate + H(+) [RHEA:19513]
Step 2 of 3: argininosuccinate synthase (EC 6.3.4.5). Genes: argG (HMPREF9098_1663, F0F0M8)
  L-citrulline + L-aspartate + ATP = 2-(N(omega)-L-arginino)succinate + AMP + diphosphate + H(+) [RHEA:10932]
Step 3 of 3: argininosuccinate lyase (EC 4.3.2.1). Genes: argH (HMPREF9098_1990, F0F1K5)
  2-(N(omega)-L-arginino)succinate = fumarate + L-arginine [RHEA:24020]

Pathway: L-arginine biosynthesis (amino-acid biosynthesis) in Kingella denitrificans ATCC 33394.
